Organism: Solanum lycopersicum
Source: MapMan bin assignment (MapMan store resource 539)

Component NdhH (4):
- ndhH (NADH-plastoquinone oxidoreductase subunit 7)
- Solyc00g500087
- Solyc00g500124
- Solyc00g500192

Component NdhI (3):
- Solyc03g013615
- Solyc11g021220
- ndhI (NADH-plastoquinone oxidoreductase subunit I)

Component NdhJ (3):
ndhJ Solyc00g500061 Solyc00g500142

Component NdhK (2):
- ndhK (NADH-plastoquinone oxidoreductase subunit K)
- Solyc00g500062

Component NdhL (1):
LOC101268280

Component NdhM (1):
ORR

Component NdhN (1):
- Solyc09g083150

Component NdhO (1):
LOC101250560

MapMan bin: Photosynthesis > photophosphorylation > chlororespiration > NADH dehydrogenase-like (NDH) complex > subcomplex A
Identifier: 1.1.8.1.2
Parent bin: Photosynthesis > photophosphorylation > chlororespiration > NADH dehydrogenase-like (NDH) complex
Child terms with annotated genes: Photosynthesis > photophosphorylation > chlororespiration > NADH dehydrogenase-like (NDH) complex > subcomplex A > component NdhH (4); Photosynthesis > photophosphorylation > chlororespiration > NADH dehydrogenase-like (NDH) complex > subcomplex A > component NdhI (3); Photosynthesis > photophosphorylation > chlororespiration > NADH dehydrogenase-like (NDH) complex > subcomplex A > component NdhJ (3); Photosynthesis > photophosphorylation > chlororespiration > NADH dehydrogenase-like (NDH) complex > subcomplex A > component NdhK (2); Photosynthesis > photophosphorylation > chlororespiration > NADH dehydrogenase-like (NDH) complex > subcomplex A > component NdhL (1); Photosynthesis > photophosphorylation > chlororespiration > NADH dehydrogenase-like (NDH) complex > subcomplex A > component NdhM (1); Photosynthesis > photophosphorylation > chlororespiration > NADH dehydrogenase-like (NDH) complex > subcomplex A > component NdhN (1); Photosynthesis > photophosphorylation > chlororespiration > NADH dehydrogenase-like (NDH) complex > subcomplex A > component NdhO (1)
